Organism: Brevibacillus laterosporus. Proteins placed by automatic annotation (unreviewed entries).

Member: methylisocitrate lyase (EC 4.1.3.30). Genes: prpB (EEL30_07645, A0A518V5I4)
  (2S,3R)-3-hydroxybutane-1,2,3-tricarboxylate = pyruvate + succinate [RHEA:16809]

Pathway: propanoate degradation (organic acid metabolism) in Brevibacillus laterosporus.
